Reactions with no subsystem in unclassified Christensenellaceae-Catabacteriaceae (metagenomic species pangenome msp_1743) (part 1 of 2)
Subsystem of Gut microbiome atlas model msp_1743, a genome-scale metabolic model of unclassified Christensenellaceae-Catabacteriaceae (metagenomic species pangenome msp_1743). It holds 298 reactions.

1. Triphosphate phosphohydrolase, EC 3.6.1.25, 3.6.1.1
   Phosphate + PPi → H2O + Triphosphate  (cytosol)

2. ATP:polyphosphate phosphotransferase, EC 2.7.4.1
   ADP + H+ + Triphosphate → ATP + PPi  (cytosol)

3. ATP:D-fructose 6-phosphotransferase, EC 2.7.1.1, 2.7.1.4
   ATP + D-Fructose → ADP + D-fructose-6-phosphate  (cytosol)

4. D-Mannose-6-phosphate ketol-isomerase, EC 5.3.1.8
   D-mannose-6-phosphate ⇌ D-fructose-6-phosphate  (cytosol)

5. 6-Phospho-beta-D-glucosyl-(1,4)-D-gluxose glucohydrolase, EC 3.2.1.86
   H2O + cellobiose 6-phoshate → D-Glucose + D-glucose-6-phosphate  (cytosol)

6. Amylomaltase (maltohexaose), EC 2.4.1.25
   Maltose + Maltohexaose ⇌ D-Glucose + Maltoheptaose  (cytosol)

7. D-glucose O-acetyltransferase, EC 2.3.1.79
   Acetyl-CoA + D-Glucose → CoA + 6-Acetyl-D-glucose  (cytosol)

8. Glucokinase, EC 2.7.1.2
   ATP + D-Glucose → ADP + beta-D-Glucose 6-phosphate  (cytosol)

9. beta-glucosidase (methyl-alpha-D-glucoside), EC 3.2.1.21
   H2O + alpha-Methyl-D-glucoside ⇌ D-Glucose + Methanol  (cytosol)

10. beta-glucosidase, EC 3.2.1.21
   H2O + beta-Methylglucoside ⇌ D-Glucose + Methanol  (cytosol)

11. Glycerophosphodiester glycerophosphohydrolase, EC 3.1.4.46
   H2O + Glycerophosphodiester → Alcohol + Glycerol-3-phosphate  (cytosol)

12. G3POA_BS, EC 2.3.1.15
   Glycerol-3-phosphate + 0.1 Palmitoyl-CoA + 0.03 strcoa + 0.03 Myristoyl-CoA + 0.07 fa11coa + 0.17 fa12coa + 0.01 fa1coa + 0.2 fa3coa + 0.34 fa4coa + 0.05 fa6coa ⇌ CoA + 0.01 1ag3p_BS  (cytosol)

13. glycerol-3-phosphate O-acyltransferase, EC 2.3.1.15
   Glycerol-3-phosphate + 0.1 Palmitoyl-CoA + 0.03 strcoa + 0.03 Myristoyl-CoA + 0.07 Iso-C17:0 CoA + 0.17 Anteiso-C17:0 CoA + 0.01 Iso-C14:0 CoA + 0.2 Iso-C15:0 CoA + 0.34 Anteiso-C15:0 CoA + 0.05 Iso-C16:0 CoA ⇌ CoA + 0.01 1ag3p_BS  (cytosol)

14. glycerol-3-phosphate acyltransferase (C12:0), EC 2.3.1.15
   Glycerol-3-phosphate + Dodecanoyl-ACP → ACP + 1-dodecanoyl-sn-glycerol 3-phosphate  (cytosol)

15. acyl-[acyl-carrier-protein] synthetase (n-C14:0), EC 6.2.1.20
   ATP + H+ + Myristic acid + ACP ⇌ PPi + AMP + Myristoyl-ACP  (cytosol)

16. 1-tetradecanoyl-sn-glycerol 3-phosphate O-acyltransferase (n-C14:0), EC 2.3.1.51
   Myristoyl-ACP + 1-tetradecanoyl-sn-glycerol 3-phosphate → ACP + 1,2-ditetradecanoyl-sn-glycerol 3-phosphate  (cytosol)

17. acyl-[acyl-carrier-protein] synthetase  (n-C14:1), EC 6.2.1.20
   ATP + H+ + ACP + tetradecenoate ⇌ PPi + AMP + Tetradecenoyl-ACP  (cytosol)

18. 1-tetradec-7-enoyl-sn-glycerol 3-phosphate O-acyltransferase (n-C14:1), EC 2.3.1.51
   Tetradecenoyl-ACP + 1-tetradec-7-enoyl-sn-glycerol 3-phosphate ⇌ ACP + 1,2-ditetradec-7-enoyl-sn-glycerol 3-phosphate  (cytosol)

19. acyl-[acyl-carrier-protein] synthetase  (n-C16:0), EC 6.2.1.20
   ATP + H+ + Palmitate + ACP ⇌ PPi + AMP + Palmitoyl-ACP  (cytosol)

20. 1-hexadecanoyl-sn-glycerol 3-phosphate O-acyltransferase (n-C16:0), EC 2.3.1.51
   Palmitoyl-ACP + 1-hexadecanoyl-sn-glycerol 3-phosphate → ACP + 1,2-dihexadecanoyl-sn-glycerol 3-phosphate  (cytosol)

21. acyl-[acyl-carrier-protein] synthetase  (n-C16:1), EC 6.2.1.20
   ATP + H+ + ACP + hexadecenoate ⇌ PPi + AMP + Hexadecenoyl-ACP  (cytosol)

22. 1-hexadec-7-enoyl-sn-glycerol 3-phosphate O-acyltransferase (n-C16:1), EC 2.3.1.51
   Hexadecenoyl-ACP + 1-hexadec-9-enoyl-sn-glycerol 3-phosphate → ACP + 1,2-dihexadec-9-enoyl-sn-glycerol 3-phosphate  (cytosol)

23. acyl-[acyl-carrier-protein] synthetase  (n-C18:1), EC 6.2.1.20
   ATP + H+ + ACP + octadecenoate → PPi + AMP + Octadecenoyl-ACP  (cytosol)

24. 1-octadec-7-enoyl-sn-glycerol 3-phosphate O-acyltransferase (n-C18:1), EC 2.3.1.51
   Octadecenoyl-ACP + 1-octadec-11-enoyl-sn-glycerol 3-phosphate ⇌ ACP + 1,2-dioctadec-11-enoyl-sn-glycerol 3-phosphate  (cytosol)

25. acyl-[acyl-carrier-protein] synthetase  (n-C12:0), EC 6.2.1.20
   ATP + H+ + ddca + ACP ⇌ PPi + AMP + Dodecanoyl-ACP  (cytosol)

26. 1-tetradecanoyl-sn-glycerol 3-phosphate O-acyltransferase (n-C12:0), EC 2.3.1.51
   Dodecanoyl-ACP + 1-dodecanoyl-sn-glycerol 3-phosphate → ACP + 1,2-didodecanoyl-sn-glycerol 3-phosphate  (cytosol)

27. acyl-[acyl-carrier-protein] synthetase  (n-C8:0), EC 6.2.1.20
   ATP + H+ + octanoate + ACP ⇌ PPi + AMP + Octanoyl-ACP  (cytosol)

28. glycerol-3-phosphate acyltransferase (C14:1), EC 2.3.1.15
   Glycerol-3-phosphate + Tetradecenoyl-ACP ⇌ ACP + 1-tetradec-7-enoyl-sn-glycerol 3-phosphate  (cytosol)

29. glycerol-3-phosphate acyltransferase (C18:1), EC 2.3.1.15
   Glycerol-3-phosphate + Octadecenoyl-ACP ⇌ ACP + 1-octadec-11-enoyl-sn-glycerol 3-phosphate  (cytosol)

30. Lysophospholipase L1 (2-acylglycerophosphotidate, n-C18:1) (periplasm), EC 3.1.1.5
   H2O + 1-octadec-11-enoyl-sn-glycerol 3-phosphate → H+ + Glycerol-3-phosphate + octadecenoate  (cytosol)

31. glycerol-3-phosphate acyltransferase (C14:0), EC 2.3.1.15
   Glycerol-3-phosphate + Myristoyl-ACP → ACP + 1-tetradecanoyl-sn-glycerol 3-phosphate  (cytosol)

32. Lysophospholipase L1 (2-acylglycerophosphotidate, n-C14:0) (periplasm), EC 3.1.1.5
   H2O + 1-tetradecanoyl-sn-glycerol 3-phosphate → H+ + Glycerol-3-phosphate + Myristic acid  (cytosol)

33. glycerol-3-phosphate acyltransferase (C16:0), EC 2.3.1.15
   Glycerol-3-phosphate + Palmitoyl-ACP → ACP + 1-hexadecanoyl-sn-glycerol 3-phosphate  (cytosol)

34. Lysophospholipase L1 (2-acylglycerophosphotidate, n-C16:0) (periplasm), EC 3.1.1.5
   H2O + 1-hexadecanoyl-sn-glycerol 3-phosphate → H+ + Glycerol-3-phosphate + Palmitate  (cytosol)

35. glycerol-3-phosphate acyltransferase (C16:1), EC 2.3.1.15
   Glycerol-3-phosphate + Hexadecenoyl-ACP → ACP + 1-hexadec-9-enoyl-sn-glycerol 3-phosphate  (cytosol)

36. Lysophospholipase L1 (2-acylglycerophosphotidate, n-C16:1) (periplasm), EC 3.1.1.5
   H2O + 1-hexadec-9-enoyl-sn-glycerol 3-phosphate → H+ + Glycerol-3-phosphate + hexadecenoate  (cytosol)

37. glycerol-3-phosphate acyltransferase (C18:0), EC 2.3.1.15
   Glycerol-3-phosphate + Octadecanoyl-ACP → ACP + 1-octadecanoyl-sn-glycerol 3-phosphate  (cytosol)

38. 1-octadecanoyl-sn-glycerol 3-phosphate O-acyltransferase (n-C18:0), EC 2.3.1.51
   Octadecanoyl-ACP + 1-octadecanoyl-sn-glycerol 3-phosphate → ACP + 1,2-dioctadecanoyl-sn-glycerol 3-phosphate  (cytosol)

39. Lysophospholipase L1 (2-acylglycerophosphotidate, n-C18:0) (periplasm), EC 3.1.1.5
   H2O + 1-octadecanoyl-sn-glycerol 3-phosphate → H+ + Glycerol-3-phosphate + ocdca  (cytosol)

40. Phosphatidylglycerol synthase (n-C12:0), EC 2.7.8.5
   Glycerol-3-phosphate + CDP-1,2-didodecanoylglycerol ⇌ CMP + Phosphatidylglycerophosphate didodecanoyl  (cytosol)

41. Phosphatidylglycerol synthase (n-C14:0), EC 2.7.8.5
   Glycerol-3-phosphate + CDP-1,2-ditetradecanoylglycerol ⇌ CMP + Phosphatidylglycerophosphate ditetradecanoyl  (cytosol)

42. Phosphatidylglycerol synthase (n-C14:1), EC 2.7.8.5
   Glycerol-3-phosphate + CDP-1,2-ditetradec-7-enoylglycerol ⇌ CMP + Phosphatidylglycerophosphate ditetradec-7-enoyl  (cytosol)

43. Phosphatidylglycerol synthase (n-C16:0), EC 2.7.8.5
   Glycerol-3-phosphate + CDP-1,2-dihexadecanoylglycerol → CMP + Phosphatidylglycerophosphate dihexadecanoyl  (cytosol)

44. Phosphatidylglycerol synthase (n-C16:1), EC 2.7.8.5
   Glycerol-3-phosphate + CDP-1,2-dihexadec-9-enoylglycerol ⇌ CMP + Phosphatidylglycerophosphate dihexadec-9-enoyl  (cytosol)

45. Phosphatidylglycerol synthase (n-C18:0), EC 2.7.8.5
   Glycerol-3-phosphate + CDP-1,2-dioctadecanoylglycerol ⇌ CMP + Phosphatidylglycerophosphate dioctadecanoyl  (cytosol)

46. Phosphatidylglycerol synthase (n-C18:1), EC 2.7.8.5
   Glycerol-3-phosphate + CDP-1,2-dioctadec-11-enoylglycerol ⇌ CMP + Phosphatidylglycerophosphate dioctadec-11-enoyl  (cytosol)

47. palmitoyl-glycerol-3-phosphate O-acyltransferase, EC 2.3.1.15
   Glycerol-3-phosphate + Palmitoyl-CoA → CoA + 1-hexadecanoyl-sn-glycerol 3-phosphate  (cytosol)

48. palmitoyl-1-acylglycerol-3-phosphate O-acyltransferase, EC 2.3.1.51
   Palmitoyl-CoA + 1-hexadecanoyl-sn-glycerol 3-phosphate → CoA + 1,2-dihexadecanoyl-sn-glycerol 3-phosphate  (cytosol)

49. myristoyl-glycerol-3-phosphate O-acyltransferase, EC 2.3.1.15
   Glycerol-3-phosphate + Myristoyl-CoA → CoA + 1-tetradecanoyl-sn-glycerol 3-phosphate  (cytosol)

50. myristoyl-1-acylglycerol-3-phosphate O-acyltransferase, EC 2.3.1.51
   Myristoyl-CoA + 1-tetradecanoyl-sn-glycerol 3-phosphate → CoA + 1,2-ditetradecanoyl-sn-glycerol 3-phosphate  (cytosol)

51. isoheptadecanoyl-glycerol-3-phosphate O-acyltransferase, EC 2.3.1.15
   Glycerol-3-phosphate + fa11coa → CoA + 1-isoheptadecanoyl-sn-glycerol 3-phosphate  (cytosol)

52. isoheptadecanoyl-1-acylglycerol-3-phosphate O-acyltransferase, EC 2.3.1.51
   fa11coa + 1-isoheptadecanoyl-sn-glycerol 3-phosphate → CoA + 1,2-diisoheptadecanoyl-sn-glycerol 3-phosphate  (cytosol)

53. anteisoheptadecanoyl-glycerol-3-phosphate O-acyltransferase, EC 2.3.1.15
   Glycerol-3-phosphate + fa12coa → CoA + 1-anteisoheptadecanoyl-sn-glycerol 3-phosphate  (cytosol)

54. anteisoheptadecanoyl-1-acylglycerol-3-phosphate O-acyltransferase, EC 2.3.1.51
   fa12coa + 1-anteisoheptadecanoyl-sn-glycerol 3-phosphate → CoA + 1,2-dianteisoheptadecanoyl-sn-glycerol 3-phosphate  (cytosol)

55. isotetradecanoyl-glycerol-3-phosphate O-acyltransferase, EC 2.3.1.15
   Glycerol-3-phosphate + fa1coa → CoA + 1-isotetradecanoyl-sn-glycerol 3-phosphate  (cytosol)

56. isotetradecanoyl-1-acylglycerol-3-phosphate O-acyltransferase, EC 2.3.1.51
   fa1coa + 1-isotetradecanoyl-sn-glycerol 3-phosphate → CoA + 1,2-diisotetradecanoyl-sn-glycerol 3-phosphate  (cytosol)

57. isopentadecanoyl-glycerol-3-phosphate O-acyltransferase, EC 2.3.1.15
   Glycerol-3-phosphate + fa3coa → CoA + 1-isopentadecanoyl-sn-glycerol 3-phosphate  (cytosol)

58. isopentadecanoyl-1-acylglycerol-3-phosphate O-acyltransferase, EC 2.3.1.51
   fa3coa + 1-isopentadecanoyl-sn-glycerol 3-phosphate → CoA + 1,2-diisopentadecanoyl-sn-glycerol 3-phosphate  (cytosol)

59. anteisopentadecanoyl-glycerol-3-phosphate O-acyltransferase, EC 2.3.1.15
   Glycerol-3-phosphate + fa4coa → CoA + 1-anteisopentadecanoyl-sn-glycerol 3-phosphate  (cytosol)

60. anteisopentadecanoyl-1-acylglycerol-3-phosphate O-acyltransferase, EC 2.3.1.51
   fa4coa + 1-anteisopentadecanoyl-sn-glycerol 3-phosphate → CoA + 1,2-dianteisopentadecanoyl-sn-glycerol 3-phosphate  (cytosol)

61. isohexadecanoyl-glycerol-3-phosphate O-acyltransferase, EC 2.3.1.15
   Glycerol-3-phosphate + fa6coa → CoA + 1-isohexadecanoyl-sn-glycerol 3-phosphate  (cytosol)

62. isohexadecanoyl-1-acylglycerol-3-phosphate O-acyltransferase, EC 2.3.1.51
   fa6coa + 1-isohexadecanoyl-sn-glycerol 3-phosphate → CoA + 1,2-diisohexadecanoyl-sn-glycerol 3-phosphate  (cytosol)

63. isoheptadecanoyl-CDPdiacylglycerol:sn-glycerol-3-phosphate 3-phosphatidyltransferase, EC 2.7.8.5
   Glycerol-3-phosphate + CDP-1,2-diisoheptadecanoylglycerol → CMP + Diisoheptadecanoylphosphatidylglycerophosphate  (cytosol)

64. anteisoheptadecanoyl-CDPdiacylglycerol:sn-glycerol-3-phosphate 3-phosphatidyltransferase, EC 2.7.8.5
   Glycerol-3-phosphate + CDP-1,2-dianteisoheptadecanoylglycerol → CMP + Dianteisoheptadecanoylphosphatidylglycerophosphate  (cytosol)

65. isotetradecanoyl-CDPdiacylglycerol:sn-glycerol-3-phosphate 3-phosphatidyltransferase, EC 2.7.8.5
   Glycerol-3-phosphate + CDP-1,2-diisotetradecanoylglycerol → CMP + Diisotetradecanoylphosphatidylglycerophosphate  (cytosol)

66. isopentadecanoyl-CDPdiacylglycerol:sn-glycerol-3-phosphate 3-phosphatidyltransferase, EC 2.7.8.5
   Glycerol-3-phosphate + CDP-1,2-diisopentadecanoylglycerol → CMP + Diisopentadecanoylphosphatidylglycerophosphate  (cytosol)

67. anteisopentadecanoyl-CDPdiacylglycerol:sn-glycerol-3-phosphate 3-phosphatidyltransferase, EC 2.7.8.5
   Glycerol-3-phosphate + CDP-1,2-dianteisopentadecanoylglycerol → CMP + Dianteisopentadecanoylphosphatidylglycerophosphate  (cytosol)

68. isohexadecanoyl-CDPdiacylglycerol:sn-glycerol-3-phosphate 3-phosphatidyltransferase, EC 2.7.8.5
   Glycerol-3-phosphate + CDP-1,2-diisohexadecanoylglycerol → CMP + Diisohexadecanoylphosphatidylglycerophosphate  (cytosol)

69. 2-acyl-glycerophospho-ethanolamine acyltransferase (n-C18:0), EC 2.3.1.40
   ATP + H+ + ocdca + 2-Acyl-sn-glycero-3-phosphoethanolamine (n-C18:0) → PPi + AMP + phosphatidylethanolamine dioctadecanoyl  (cytosol)

70. 2-acyl-glycerophospho-glycerol acyltransferase (n-C18:0), EC 2.3.1.40
   ATP + H+ + ocdca + 2-Acyl-sn-glycero-3-phosphoglycerol octadecanoyl → PPi + AMP + Phosphatidylglycerol dioctadecanoyl  (cytosol)

71. stearoyl-1-acylglycerol-3-phosphate O-acyltransferase, EC 2.3.1.51
   strcoa + 1-octadecanoyl-sn-glycerol 3-phosphate → CoA + 1,2-dioctadecanoyl-sn-glycerol 3-phosphate  (cytosol)

72. 2-acyl-glycerophospho-ethanolamine acyltransferase (n-C16:1), EC 2.3.1.40
   ATP + H+ + hexadecenoate + 2-Acyl-sn-glycero-3-phosphoethanolamine hexadec-9-enoyl → PPi + AMP + phosphatidylethanolamine dihexadec-9enoyl  (cytosol)

73. 2-acyl-glycerophospho-glycerol acyltransferase (n-C16:1), EC 2.3.1.40
   ATP + H+ + hexadecenoate + 2-Acyl-sn-glycero-3-phosphoglycerol hexadec-9-enoyl → PPi + AMP + Phosphatidylglycerol dihexadec-9-enoyl  (cytosol)

74. 2-acyl-glycerophospho-ethanolamine acyltransferase (n-C16:0), EC 2.3.1.40
   ATP + H+ + Palmitate + 2-Acyl-sn-glycero-3-phosphoethanolamine (n-C16:0) → PPi + AMP + phosphatidylethanolamine dihexadecanoyl  (cytosol)

75. 2-acyl-glycerophospho-glycerol acyltransferase (n-C16:0), EC 2.3.1.40
   ATP + H+ + Palmitate + 2-Acyl-sn-glycero-3-phosphoglycerol hexadecanoyl → PPi + AMP + Phosphatidylglycerol dihexadecanoyl  (cytosol)

76. 2-acyl-glycerophospho-ethanolamine acyltransferase (n-C14:0), EC 2.3.1.40
   ATP + H+ + Myristic acid + 2-Acyl-sn-glycero-3-phosphoethanolamine tetradecanoyl → PPi + AMP + phosphatidylethanolamine ditetradecanoyl  (cytosol)

77. 2-acyl-glycerophospho-glycerol acyltransferase (n-C14:0), EC 2.3.1.40
   ATP + H+ + Myristic acid + 2-Acyl-sn-glycero-3-phosphoglycerol tetradecanoyl → PPi + AMP + Phosphatidylglycerol ditetradecanoyl  (cytosol)

78. 2-acyl-glycerophospho-ethanolamine acyltransferase (n-C18:1), EC 2.3.1.40
   ATP + H+ + octadecenoate + 2-Acyl-sn-glycero-3-phosphoethanolamine octadec-11-enoyl → PPi + AMP + phosphatidylethanolamine dioctadec-11-enoyl  (cytosol)

79. 2-acyl-glycerophospho-glycerol acyltransferase (n-C18:1), EC 2.3.1.40
   ATP + H+ + octadecenoate + 2-Acyl-sn-glycero-3-phosphoglycerol octadec-11-enoyl → PPi + AMP + Phosphatidylglycerol dioctadec-11-enoyl  (cytosol)

80. Lysophospholipase L1 (2-acylglycerophosphotidate, n-C14:1) (periplasm), EC 3.1.1.5
   H2O + 1-tetradec-7-enoyl-sn-glycerol 3-phosphate → H+ + Glycerol-3-phosphate + tetradecenoate  (cytosol)

81. 2-acyl-glycerophospho-ethanolamine acyltransferase (n-C14:1), EC 2.3.1.40
   ATP + H+ + tetradecenoate + 2-Acyl-sn-glycero-3-phosphoethanolamine tetradec-7-enoyl → PPi + AMP + phosphatidylethanolamine ditetradec-7-enoyl  (cytosol)

82. 2-acyl-glycerophospho-glycerol acyltransferase (n-C14:1), EC 2.3.1.40
   ATP + H+ + tetradecenoate + 2-Acyl-sn-glycero-3-phosphoglycerol tetradec-7-enoyl → PPi + AMP + Phosphatidylglycerol ditetradec-7-enoyl  (cytosol)

83. Lysophospholipase L1 (2-acylglycerophosphotidate, n-C12:0) (periplasm), EC 3.1.1.5
   H2O + 1-dodecanoyl-sn-glycerol 3-phosphate → H+ + Glycerol-3-phosphate + ddca  (cytosol)

84. 2-acyl-glycerophospho-ethanolamine acyltransferase (n-C12:0), EC 2.3.1.40
   ATP + H+ + ddca + 2-Acyl-sn-glycero-3-phosphoethanolamine dodecanoyl → PPi + AMP + phosphatidylethanolamine didodecanoyl  (cytosol)

85. 2-acyl-glycerophospho-glycerol acyltransferase (n-C12:0), EC 2.3.1.40
   ATP + H+ + ddca + 2-Acyl-sn-glycero-3-phosphoglycerol dodecanoyl → PPi + AMP + Phosphatidylglycerol didodecanoyl  (cytosol)

86. Glycerone phosphate phosphohydrolase (alkaline optimum), EC 3.1.3.1
   H2O + Glycerone-phosphate → Phosphate + H+ + Glycerone  (cytosol)

87. sn-Glycero-3-phospho-1-inositol glycerophosphohydrolase, EC 3.1.4.44, 3.1.4.46
   H2O + sn-glycero-3-Phospho-1-inositol → Glycerol-3-phosphate + L-Inositol  (cytosol)

88. 5-Methyltetrahyfrofolate:(acceptor) oxidoreductase, EC 1.5.1.20, 1.7.99.5
   5-10-Methylenetetrahydrofolate + FADH2 ⇌ FAD + 5-Methyltetrahydrofolate  (cytosol)

89. Biomass_Bacteria
   54.613 H2O + 59.98 ATP + 0.001787 NAD + 4.5e-05 NADH + 0.000335 NADPH + 0.000112 NADP + 0.000168 CoA + 0.01128 NH3 + 0.000223 FAD + 0.000223 Pyridoxal phosphate + 0.000223 S-Adenosyl-L-methionine + 0.000279 Acetyl-CoA + 0.2557 L-Glutamate + 0.000223 Heme + 0.003008 Mn2+ + 0.5953 Glycine + 0.003008 Zn2+ + 0.4991 L-Alanine + 0.2091 GTP + 0.3334 L-Lysine + 0.2342 L-Aspartate + 0.000223 GSH + 0.00376 Sulfate + 0.2874 L-Arginine + 0.1298 CTP + 0.2557 L-Glutamine + 0.2097 L-Serine + 0.000223 TPP + 0.003008 Cu2+ + 0.1493 L-Methionine + 0.1401 UTP + 0.004512 Ca2+ + 0.05523 L-Tryptophan + 0.18 L-Phenylalanine + 0.134 L-Tyrosine + 3.1e-05 Malonyl-CoA + 9.8e-05 Succinyl-CoA + 0.08899 L-Cysteine + 0.000223 Tetrahydrofolate + 0.004512 Cl- + 0.4378 L-Leucine + 0.02481 dATP + 0.03327 Putrescine + 0.0921 L-Histidine + 0.000223 5-10-Methylenetetrahydrofolate + 0.2148 L-Proline + 0.2342 L-Asparagine + 0.003008 Co2+ + 0.4119 L-Valine + 0.2465 L-Threonine + 0.000223 10-Formyltetrahydrofolate + 0.000223 Chorismate + 0.000223 Riboflavin + 0.02561 dGTP + 0.007519 Mg + 0.006744 Spermidine + 0.2823 L-Isoleucine + 0.000223 5-Methyltetrahydrofolate + 0.02561 dCTP + 0.02481 TTP + 0.000223 Siroheme + 5.5e-05 Bactoprenyl diphosphate + 0.006767 Fe2+ + 0.006767 fe3 + 0.001345 two linked disacharide tripeptide murein units (uncrosslinked, middle of chain) + 0.000605 two disacharide linked murein units, tripeptide crosslinked tetrapeptide (A2pm->D-ala) (middle of chain) + 0.005381 two linked disacharide tetrapeptide murein units (uncrosslinked, middle of chain) + 0.005448 two disacharide linked murein units, tetrapeptide corsslinked tetrapeptide (A2pm->D-ala) (middle of chain) + 0.000673 three disacharide linked murein units (tetrapeptide crosslinked tetrapeptide (A2pm->D-ala) & tetrapeptide corsslinked tetrapeptide (A2pm->D-ala)) (middle of chain) → 59.81 ADP + 58.8062 Phosphate + 0.7498 PPi + 59.81 H+ + Biomass  (cytosol)

90. Phenol sulfate sulfohydrolase, EC 3.1.6.1
   H2O + Arylsulfate → Sulfate + H+ + Phenol  (cytosol)

91. Cystathionine L-homocysteine-lyase (deaminating), EC 4.4.1.8
   H2O + Cystathionine ⇌ NH3 + Pyruvate + Homocysteine  (cytosol)

92. rxn05938, EC 1.2.7.1
   CoA + Pyruvate + Oxidizedferredoxin → CO2 + Acetyl-CoA + H+ + Reducedferredoxin  (cytosol)

93. Acetyl-CoA:maltose O-acetyltransferase, EC 2.3.1.79
   Acetyl-CoA + Maltose → CoA + Acetyl-maltose  (cytosol)

94. Acetyl-CoA:chloramphenicol O3-acetyltransferase, EC 2.3.1.28
   Acetyl-CoA + Chloramphenicol → CoA + Chloramphenicol 3-acetate  (cytosol)

95. Acyl-CoA:beta-D-galactoside 6-acetyltransferase, EC 2.3.1.18
   Acetyl-CoA + beta-D-Galactoside → CoA + 6-Acetyl-beta-D-galactoside  (cytosol)

96. Spermidine acetyltransferase (N8), EC 2.3.1.57
   Acetyl-CoA + Spermidine → CoA + H+ + N8-Acetylspermidine  (cytosol)

97. Spermidine acetyltransferase (spermine), EC 2.3.1.57
   2 Acetyl-CoA + Spermine → 2 CoA + 2 H+ + N1,N12-Diacetylspermine  (cytosol)

98. 2-oxoglutarate synthase (rev), EC 1.2.7.3
   CO2 + H+ + Succinyl-CoA + Reducedferredoxin ⇌ CoA + 2-Oxoglutarate + Oxidizedferredoxin  (cytosol)

99. 4-Hydroxy-L-glutamate:2-oxoglutarate aminotransferase, EC 2.6.1.23, 2.6.1.1
   2-Oxoglutarate + 4-Hydroxy-L-glutamate ⇌ L-Glutamate + 4-Hydroxy-2-oxoglutarate  (cytosol)

100. Oxalosuccinate:NADP+ oxidoreductase (decarboxylating), EC 1.1.1.42
   NADPH + CO2 + 2-Oxoglutarate → NADP + 2 H+ + Oxalosuccinate  (cytosol)

101. rxn11732, EC 1.1.1.95
   NADH + 2-Oxoglutarate + H+ → NAD + 2-Hydroxyglutarate  (cytosol)

102. 2-oxobutanoate:ferredoxin 2-oxidoreductase (CoA-propionylating), EC 1.2.7.1, 1.2.7.2
   CoA + 2-Oxobutyrate + Oxidizedferredoxin ⇌ CO2 + H+ + Propionyl-CoA + Reducedferredoxin  (cytosol)

103. PDH2, EC 1.2.7.1
   CoA + Pyruvate + FMN + H+ → CO2 + Acetyl-CoA + FMNH2  (cytosol)

104. TMDSf, EC 2.1.1.45
   5-10-Methylenetetrahydrofolate + dUMP + FMNH2 ⇌ FMN + Tetrahydrofolate + dTMP  (cytosol)

105. rxn90004, EC 2.7.1.40
   Pyruvate + dCTP ⇌ Phosphoenolpyruvate + dCDP  (cytosol)

106. CTP:pyruvate O2-phosphotransferase, EC 2.7.1.40
   Phosphoenolpyruvate + CDP → Pyruvate + CTP  (cytosol)

107. rxn90005, EC 2.7.1.40
   Pyruvate + TTP ⇌ Phosphoenolpyruvate + dTDP  (cytosol)

108. UTP:pyruvate O2-phosphotransferase, EC 2.7.1.40
   UDP + Phosphoenolpyruvate → Pyruvate + UTP  (cytosol)

109. ITP:pyruvate O2-phosphotransferase, EC 2.7.1.40
   Phosphoenolpyruvate + IDP → Pyruvate + ITP  (cytosol)

110. ITP:Sedoheptulose 7-phosphate 1-phosphotransferase, EC 2.7.1.11
   ITP + Sedoheptulose7-phosphate → IDP + Sedoheptulose 1,7-bisphosphate  (cytosol)

111. ribonucleoside-triphosphate reductase (CTP) (flavodoxin)
   CTP + flavodoxin (reduced) ⇌ H2O + dCTP + flavodoxin (oxidized)  (cytosol)

112. flavodoxin reductase (NADPH), EC 1.18.1.2
   NADPH + H+ + flavodoxin (oxidized) ⇌ NADP + flavodoxin (reduced)  (cytosol)

113. ribonucleoside-triphosphate reductase (ATP) (flavodoxin)
   ATP + flavodoxin (reduced) ⇌ H2O + dATP + flavodoxin (oxidized)  (cytosol)

114. phosphopantothenate-cysteine ligase, EC 6.3.2.5
   CTP + L-Cysteine + 4-phosphopantothenate → Phosphate + H+ + CDP + (R)-4'-Phosphopantothenoyl-L-cysteine  (cytosol)

115. S-(5-deoxy-D-ribos-5-yl)-L-homocysteine homocysteine-lyase, EC 4.4.1.21
   H2O + S-Ribosylhomocysteine → D-Ribose + Homocysteine  (cytosol)

116. N-D-ribosylpurine ribohydrolase, EC 3.2.2.1
   H2O + Nebularine ⇌ D-Ribose + Purine  (cytosol)

117. Purine nucleoside:orthophosphate ribosyltransferase, EC 2.4.2.1
   Phosphate + H+ + Nebularine ⇌ Purine + Ribose 1-phosphate  (cytosol)

118. citrate hydro-lyase, EC 4.2.1.3
   Citrate ⇌ Isocitrate  (cytosol)

119. Lactose 6-phosphate galactohydrolase, EC 3.2.1.23
   H2O + Lactose-6-phosphate → Phosphate + H+ + LACT  (cytosol)

120. Lactose galactohydrolase, EC 3.2.1.108, 3.2.1.23
   H2O + LACT → D-Glucose + Galactose  (cytosol)

121. aldose-1-epimerase, EC 5.1.3.3
   beta D-Galactose ⇌ Galactose  (cytosol)

122. butanoate:NAD+ delta2-oxidoreductase, EC 1.3.1.31
   NADH + H+ + 2-Butenoate → NAD + Butyrate  (cytosol)

123. N-Acyl-O-acetylneuraminate O-acetylesterase, EC 3.1.1.53
   H2O + N-Acetyl-O-acetylneuraminate → Acetate + H+ + Neu5Ac  (cytosol)

124. N-Sulfo-D-glucosamine sulfohydrolase, EC 3.10.1.1
   H2O + N-Sulfo-D-glucosamine → Sulfate + GLUM  (cytosol)

125. Pyrimidine-5'-nucleotide phosphoribo(deoxyribo)hydrolase, EC 3.2.2.10
   H2O + Pyrimidine 5'-nucleotide → 3 H+ + ribose-5-phosphate + Pyrimidine  (cytosol)

126. D-Sedoheptulose-7-phosphate:thiamin diphosphate, EC 2.2.1.1
   TPP + Sedoheptulose7-phosphate ⇌ ribose-5-phosphate + 2-(1,2-Dihydroxyethyl)-TPP  (cytosol)

127. D-xylulose-5-phosphate:thiamin diphosphate, EC 2.2.1.1, 2.2.1.3
   TPP + D-Xylulose5-phosphate ⇌ Glyceraldehyde3-phosphate + 2-(1,2-Dihydroxyethyl)-TPP  (cytosol)

128. NTP phosphohydrolase, EC 3.6.1.15
   H2O + NTP → Phosphate + H+ + NDP  (cytosol)

129. Shikimate:NADP+ 5-oxidoreductase, EC 1.1.1.25
   NADPH + H+ + 5-Dehydroshikimate → NADP + Shikimate  (cytosol)

130. 2-Acyl-sn-glycero-3-phosphocholine acylhydrolase, EC 3.1.1.5
   H2O + 3-Lysolecithin → Carboxylic acid + H+ + Glycerophosphocholine  (cytosol)

131. dTDPglucose 4-epimerase, EC 5.1.3.2
   dTDPglucose ⇌ dTDP-galactose  (cytosol)

132. 1-Palmitoylglycerol-3-phosphate:NADP+ oxidoreductase, EC 1.1.1.101
   NADPH + H+ + Palmitoylglycerone phosphate → NADP + 1-Palmitoylglycerol 3-phosphate  (cytosol)

133. Galactosylglycerol galactohydrolase, EC 3.2.1.23
   H2O + Galactosylglycerol → Glycerol + Galactose  (cytosol)

134. (S,S)-Butane-2,3-diol:NAD+ oxidoreductase, EC 1.1.1.76
   NAD + (S,S)-2,3-Butanediol ⇌ NADH + H+ + (S)-Acetoin  (cytosol)

135. Digalactosylceramide galactohydrolase, EC 3.2.1.22
   H2O + Digalactosylceramide → Galactose + Cerebroside  (cytosol)

136. N-Acetylmuramoyl-Ala amidohydrolase, EC 3.5.1.28
   H2O + N-Acetylmuramoyl-Ala ⇌ L-Alanine + N-Acetyl-D-muramoate  (cytosol)

137. N-Acetylmuramoyl-Ala amidohydrolase, EC 3.5.1.28
   H2O + N-Acetylmuramoyl-Ala ⇌ L-Alanine + N-Acetylmuramate  (cytosol)

138. Trihexosylceramide N-acetylhexosaminohydrolase, EC 3.2.1.52
   H2O + Globoside → N-Acetyl-D-chondrosamine + Trihexosylceramide  (cytosol)

139. Androstan-3alpha,17beta-diol:NAD+ oxidoreductase, EC 1.1.1.53
   NADH + H+ + Androstanolone → NAD + Androstan-3alpha,17beta-diol  (cytosol)

140. Glycoprotein-N-acetyl-D-glucosaminyl-phospho-D-mannose, EC 3.1.4.45
   H2O + Glycoprotein N-acetyl-D-glucosaminyl-phospho-D-mannose → N-Acetyl-D-glucosamine + Glycoprotein phospho-D-mannose  (cytosol)

141. 1-(1-Alkenyl)-sn-glycero-3-phosphocholine acylhydrolase, EC 3.1.1.5
   H2O + 1-Alkenylglycerophosphocholine → H+ + Glycerophosphocholine + Alkenate  (cytosol)

142. ATP:L-methione S-adenosyltransferase, EC 2.5.1.6
   H2O + ATP + Selenomethionine ⇌ Phosphate + PPi + Se-Adenosylselenomethionine  (cytosol)

143. dTDP-6-deoxy-L-mannose:NADP+ 4-oxidoreductase, EC 1.1.1.133
   NADPH + H+ + GDP-4-oxo-L-rhamnose → NADP + GDP-L-rhamnose  (cytosol)

144. rxn03282, EC 1.1.1.1
   NAD + 5beta-Cholestane-3alpha,7alpha,26-triol ⇌ NADH + H+ + 3alpha,7alpha-Dihydroxy-5beta-cholestan-26-al  (cytosol)

145. Bilirubin beta-diglucuronide glucuronosohydrolase, EC 3.2.1.31
   2 H2O + 4 H+ + Bilirubin-bisglucuronoside → 2 Glucuronate + D-Urobilinogen  (cytosol)

146. Bilirubin beta-diglucuronide glucuronosohydrolase, EC 1.-.-.-, 3.2.1.31
   2 H2O + 6 H+ + Bilirubin-bisglucuronoside + Donor ⇌ 2 Glucuronate + D-Urobilinogen + Oxidized donor  (cytosol)

147. Undecaprenyl-diphospho-N-acetylmuramoyl-(N-acetylglucosamine)-, EC 6.3.1.2
   ATP + NH3 + Undecaprenyl-diphospho-N-acetylmuramoyl-(N-acetylglucosamine)-L-alanyl-D-glutamyl-L-lysyl-D-alanyl-D-alanine → ADP + Phosphate + H+ + Undecaprenyl-diphospho-N-acetylmuramoyl-(N-acetylglucosamine)-L-alanyl-D-glutaminyl-L-lysyl-D-alanyl-D-alanine  (cytosol)